Ubiquinone biosynthesis in Hypericibacter adhaerens

Class: Cofactor biosynthesis. Proteins placed by automatic annotation (unreviewed entries).

Member: 4-hydroxybenzoate polyprenyltransferase (EC 2.5.1.39). Genes: ubiA (FRZ61_07640, A0A5J6MUJ8)
  all-trans-octaprenyl diphosphate + 4-hydroxybenzoate = 4-hydroxy-3-(all-trans-octaprenyl)benzoate + diphosphate [RHEA:27782]
Member: 2-methoxy-6-polyprenyl-1,4-benzoquinol methylase (EC 2.1.1.201); demethylmenaquinone methyltransferase (EC 2.1.1.163). Genes: ubiE (FRZ61_52750, A0A5J6N5X5)
  a 2-methoxy-6-(all-trans-polyprenyl)benzene-1,4-diol + S-adenosyl-L-methionine = a 5-methoxy-2-methyl-3-(all-trans-polyprenyl)benzene-1,4-diol + S-adenosyl-L-homocysteine + H(+) [RHEA:28286]
  a 2-demethylmenaquinol + S-adenosyl-L-methionine = a menaquinol + S-adenosyl-L-homocysteine + H(+) [RHEA:42640]
Member: 3-demethylubiquinol 3-O-methyltransferase (EC 2.1.1.64); 2-polyprenyl-6-hydroxyphenol methylase (EC 2.1.1.222). Genes: ubiG (FRZ61_42280, A0A5J6N4D0)
  a 3-demethylubiquinol + S-adenosyl-L-methionine = a ubiquinol + S-adenosyl-L-homocysteine + H(+) [RHEA:44380]
  a 3-(all-trans-polyprenyl)benzene-1,2-diol + S-adenosyl-L-methionine = a 2-methoxy-6-(all-trans-polyprenyl)phenol + S-adenosyl-L-homocysteine + H(+) [RHEA:31411]
Member: 3-demethoxyubiquinol 3-hydroxylase (EC 1.14.99.60). Genes: coq7 (FRZ61_43850, A0A5J6N4T4)
  a 5-methoxy-2-methyl-3-(all-trans-polyprenyl)benzene-1,4-diol + AH2 + O2 = a 3-demethylubiquinol + A + H2O [RHEA:50908]
Other members. Genes: FRZ61_51070 (A0A5J6N5G8), FRZ61_52740 (A0A5J6N6U1)
